Valine, leucine and isoleucine degradation - Acropora digitifera (stony coral)
KEGG pathway adf00280
Organism: Acropora digitifera (stony coral) (Eukaryotes > Animals > other Eumetazoa > Cnidarians)
Projected from a reference pathway through KEGG orthologs, so not all of it need apply to this organism.
Class: Metabolism > Amino acid metabolism

[Propanoyl-CoA metabolism, propanoyl-CoA => succinyl-CoA (module M00741, complete in this genome)]
Step 1: Propanoyl-CoA => (S)-Methylmalonyl-CoA. ATP + Propanoyl-CoA + HCO3- <=> ADP + Orthophosphate + (S)-Methylmalonyl-CoA (R01859, EC 6.4.1.3). Catalysed by propionyl-CoA carboxylase alpha subunit: 107345276; propionyl-CoA carboxylase beta subunit: 107327488, 107340305.
Step 2: (S)-Methylmalonyl-CoA <=> (R)-Methylmalonyl-CoA. (R)-Methylmalonyl-CoA <=> (S)-Methylmalonyl-CoA (R02765, EC 5.1.99.1). Catalysed by methylmalonyl-CoA/ethylmalonyl-CoA epimerase: 107333622.
Step 3: (R)-Methylmalonyl-CoA <=> Succinyl-CoA (R00833, EC 5.4.99.2). Catalysed by methylmalonyl-CoA mutase: 107357117.

[Leucine degradation, leucine => acetoacetate + acetyl-CoA (module M00036, partly present)]
Step 1: L-Leucine <=> 4-Methyl-2-oxopentanoate. L-Leucine + 2-Oxoglutarate <=> 4-Methyl-2-oxopentanoate + L-Glutamate (R01090, EC 2.6.1.42). Catalysed by branched-chain amino acid aminotransferase: 107332809, 107348472.
Step 2: 4-Methyl-2-oxopentanoate + Enzyme N6-(lipoyl)lysine => [Dihydrolipoyllysine-residue (2-methylpropanoyl)transferase] S-(3-methylbutanoyl)dihydrolipoyllysine. 4-Methyl-2-oxopentanoate + Thiamin diphosphate <=> 3-Methyl-1-hydroxybutyl-ThPP + CO2 (R07601, EC 1.2.4.4). Catalysed by 2-oxoisovalerate dehydrogenase E1 component subunit alpha: 107331174; 2-oxoisovalerate dehydrogenase E1 component subunit beta: 107343196. Then: 3-Methyl-1-hydroxybutyl-ThPP + Enzyme N6-(lipoyl)lysine <=> [Dihydrolipoyllysine-residue (2-methylpropanoyl)transferase] S-(3-methylbutanoyl)dihydrolipoyllysine + Thiamin diphosphate (R07602, EC 1.2.4.4). Catalysed by 2-oxoisovalerate dehydrogenase E1 component subunit alpha: 107331174; 2-oxoisovalerate dehydrogenase E1 component subunit beta: 107343196.
Step 3: [Dihydrolipoyllysine-residue (2-methylpropanoyl)transferase] S-(3-methylbutanoyl)dihydrolipoyllysine => 3-Methylbutanoyl-CoA + Enzyme N6-(dihydrolipoyl)lysine. 3-Methylbutanoyl-CoA + Enzyme N6-(dihydrolipoyl)lysine <=> CoA + [Dihydrolipoyllysine-residue (2-methylpropanoyl)transferase] S-(3-methylbutanoyl)dihydrolipoyllysine (R04097, EC 2.3.1.168). Catalysed by 2-oxoisovalerate dehydrogenase E2 component (dihydrolipoyl transacylase): 107336470, 107357083.
Step 4: Enzyme N6-(dihydrolipoyl)lysine => Enzyme N6-(lipoyl)lysine. Enzyme N6-(dihydrolipoyl)lysine + NAD+ <=> Enzyme N6-(lipoyl)lysine + NADH + H+ (R07618, EC 1.8.1.4). Catalysed by dihydrolipoyl dehydrogenase: 107346099.
Step 5: From the product of step 3: 3-Methylbutanoyl-CoA => 3-Methylcrotonyl-CoA. 3-Methylbutanoyl-CoA + FAD <=> 3-Methylcrotonyl-CoA + FADH2 (R04095, EC 1.3.8.4). Catalysed by isovaleryl-CoA dehydrogenase: 107329960, 107350000.
Step 6: 3-Methylcrotonyl-CoA => 3-Methylglutaconyl-CoA. ATP + 3-Methylcrotonyl-CoA + HCO3- <=> ADP + Orthophosphate + 3-Methylglutaconyl-CoA (R04138, EC 6.4.1.4). Catalysed by 3-methylcrotonyl-CoA carboxylase beta subunit: 107331689, 107331690, 107358300.
Step 7: 3-Methylglutaconyl-CoA <=> (S)-3-Hydroxy-3-methylglutaryl-CoA. (S)-3-Hydroxy-3-methylglutaryl-CoA <=> 3-Methylglutaconyl-CoA + H2O (R02085, EC 4.2.1.18). Catalysed by methylglutaconyl-CoA hydratase: 107331777.
Step 8: (S)-3-Hydroxy-3-methylglutaryl-CoA => Acetoacetate. (S)-3-Hydroxy-3-methylglutaryl-CoA <=> Acetyl-CoA + Acetoacetate (R01360, EC 4.1.3.4). Catalysed by hydroxymethylglutaryl-CoA lyase: 107331521, 107352609.

[Further reactions]
  3-Methyl-2-oxobutanoic acid + Thiamin diphosphate => 2-Methyl-1-hydroxypropyl-ThPP. 3-Methyl-2-oxobutanoic acid + Thiamin diphosphate <=> 2-Methyl-1-hydroxypropyl-ThPP + CO2 (R07599, EC 1.2.4.4). Catalysed by 2-oxoisovalerate dehydrogenase E1 component subunit alpha: 107331174; 2-oxoisovalerate dehydrogenase E1 component subunit beta: 107343196.
  2-Methyl-1-hydroxypropyl-ThPP + Enzyme N6-(lipoyl)lysine <=> [Dihydrolipoyllysine-residue (2-methylpropanoyl)transferase] S-(2-methylpropanoyl)dihydrolipoyllysine + Thiamin diphosphate (R07600, EC 1.2.4.4). Catalysed by 2-oxoisovalerate dehydrogenase E1 component subunit alpha: 107331174; 2-oxoisovalerate dehydrogenase E1 component subunit beta: 107343196.
  (S)-3-Methyl-2-oxopentanoic acid + Thiamin diphosphate => 2-Methyl-1-hydroxybutyl-ThPP. (S)-3-Methyl-2-oxopentanoic acid + Thiamin diphosphate <=> 2-Methyl-1-hydroxybutyl-ThPP + CO2 (R07603, EC 1.2.4.4). Catalysed by 2-oxoisovalerate dehydrogenase E1 component subunit alpha: 107331174; 2-oxoisovalerate dehydrogenase E1 component subunit beta: 107343196.
  Enzyme N6-(lipoyl)lysine + 2-Methyl-1-hydroxybutyl-ThPP => [Dihydrolipoyllysine-residue (2-methylpropanoyl)transferase] S-(2-methylbutanoyl)dihydrolipoyllysine + Thiamin diphosphate. 2-Methyl-1-hydroxybutyl-ThPP + Enzyme N6-(lipoyl)lysine <=> [Dihydrolipoyllysine-residue (2-methylpropanoyl)transferase] S-(2-methylbutanoyl)dihydrolipoyllysine + Thiamin diphosphate (R07604, EC 1.2.4.4). Catalysed by 2-oxoisovalerate dehydrogenase E1 component subunit alpha: 107331174; 2-oxoisovalerate dehydrogenase E1 component subunit beta: 107343196.
  [Dihydrolipoyllysine-residue (2-methylpropanoyl)transferase] S-(2-methylbutanoyl)dihydrolipoyllysine => (S)-2-Methylbutanoyl-CoA + Enzyme N6-(dihydrolipoyl)lysine. (S)-2-Methylbutanoyl-CoA + Enzyme N6-(dihydrolipoyl)lysine <=> CoA + [Dihydrolipoyllysine-residue (2-methylpropanoyl)transferase] S-(2-methylbutanoyl)dihydrolipoyllysine (R03174, EC 2.3.1.168). Catalysed by 2-oxoisovalerate dehydrogenase E2 component (dihydrolipoyl transacylase): 107336470, 107357083.
  (S)-2-Methylbutanoyl-CoA => 2-Methylbut-2-enoyl-CoA. (S)-2-Methylbutanoyl-CoA + Acceptor <=> 2-Methylbut-2-enoyl-CoA + Reduced acceptor (R03172, EC 1.3.8.1). Catalysed by butyryl-CoA dehydrogenase: 107340803.
  2-Methylbut-2-enoyl-CoA => (2S,3S)-3-Hydroxy-2-methylbutanoyl-CoA. (2S,3S)-3-Hydroxy-2-methylbutanoyl-CoA <=> 2-Methylbut-2-enoyl-CoA + H2O (R04204, EC 4.2.1.17). Catalysed by enoyl-CoA hydratase: 107354050, 107354051; enoyl-CoA hydratase / long-chain 3-hydroxyacyl-CoA dehydrogenase: 107334024.
  (2S,3S)-3-Hydroxy-2-methylbutanoyl-CoA <=> 2-Methylacetoacetyl-CoA. (2S,3S)-3-Hydroxy-2-methylbutanoyl-CoA + NAD+ <=> 2-Methylacetoacetyl-CoA + NADH + H+ (R04203, EC 1.1.1.35). Catalysed by 3-hydroxyacyl-CoA dehydrogenase: 107338199.
  2-Methylacetoacetyl-CoA => Propanoyl-CoA + Acetyl-CoA. Propanoyl-CoA + Acetyl-CoA <=> CoA + 2-Methylacetoacetyl-CoA (R00927, EC 2.3.1.16). Catalysed by acetyl-CoA acyltransferase 2: 107333787; acetyl-CoA acyltransferase: 107336005.
  Acetyl-CoA <=> Acetoacetyl-CoA. 2 Acetyl-CoA <=> CoA + Acetoacetyl-CoA (R00238, EC 2.3.1.16, 2.3.1.9). Catalysed by acetyl-CoA C-acetyltransferase: 107343005, 107355575; acetyl-CoA acyltransferase 2: 107333787; acetyl-CoA acyltransferase: 107336005.
  Acetyl-CoA + Acetoacetyl-CoA => (S)-3-Hydroxy-3-methylglutaryl-CoA. (S)-3-Hydroxy-3-methylglutaryl-CoA + CoA <=> Acetyl-CoA + H2O + Acetoacetyl-CoA (R01978, EC 2.3.3.10). Catalysed by hydroxymethylglutaryl-CoA synthase: 107327527.
  [Dihydrolipoyllysine-residue (2-methylpropanoyl)transferase] S-(2-methylpropanoyl)dihydrolipoyllysine => 2-Methylpropanoyl-CoA + Enzyme N6-(dihydrolipoyl)lysine. 2-Methylpropanoyl-CoA + Enzyme N6-(dihydrolipoyl)lysine <=> CoA + [Dihydrolipoyllysine-residue (2-methylpropanoyl)transferase] S-(2-methylpropanoyl)dihydrolipoyllysine (R02662, EC 2.3.1.168). Catalysed by 2-oxoisovalerate dehydrogenase E2 component (dihydrolipoyl transacylase): 107336470, 107357083.
  2-Methylpropanoyl-CoA => 2-Methylprop-2-enoyl-CoA. 2-Methylpropanoyl-CoA + Acceptor <=> 2-Methylprop-2-enoyl-CoA + Reduced acceptor (R02661, EC 1.3.8.1). Catalysed by butyryl-CoA dehydrogenase: 107340803.
  2-Methylprop-2-enoyl-CoA => (S)-3-Hydroxyisobutyryl-CoA. 2-Methylprop-2-enoyl-CoA + H2O <=> (S)-3-Hydroxyisobutyryl-CoA (R04224, EC 4.2.1.17). Catalysed by enoyl-CoA hydratase: 107354050, 107354051; enoyl-CoA hydratase / long-chain 3-hydroxyacyl-CoA dehydrogenase: 107334024.
  (S)-3-Hydroxyisobutyryl-CoA => (S)-3-Hydroxyisobutyrate. (S)-3-Hydroxyisobutyryl-CoA + H2O <=> CoA + (S)-3-Hydroxyisobutyrate (R05064, EC 3.1.2.4). Catalysed by 3-hydroxyisobutyryl-CoA hydrolase: 107335472.
  (S)-3-Hydroxyisobutyrate <=> (S)-Methylmalonate semialdehyde. (S)-3-Hydroxyisobutyrate + NAD+ <=> (S)-Methylmalonate semialdehyde + NADH + H+ (R05066, EC 1.1.1.31). Catalysed by 3-hydroxyisobutyrate dehydrogenase: 107338139.
  (S)-Methylmalonate semialdehyde => Methylmalonate. (S)-Methylmalonate semialdehyde + NAD+ + H2O <=> Methylmalonate + NADH + H+ (R03869, EC 1.2.1.3). Catalysed by aldehyde dehydrogenase (NAD+): 107333300, 107349609; aldehyde dehydrogenase family 9 member A1: 107327307; aldehyde dehydrogenase family 7 member A1: 107348248.
  3-Methylcrotonyl-CoA <=> 3-Hydroxyisovaleryl-CoA. 3-Hydroxyisovaleryl-CoA <=> 3-Methylcrotonyl-CoA + H2O (R04137, EC 4.2.1.17). Catalysed by enoyl-CoA hydratase: 107354050, 107354051; enoyl-CoA hydratase / long-chain 3-hydroxyacyl-CoA dehydrogenase: 107334024.
  Acetoacetate <=> Acetoacetyl-CoA. Succinyl-CoA + Acetoacetate <=> Succinate + Acetoacetyl-CoA (R00410, EC 2.8.3.5). Catalysed by 3-oxoacid CoA-transferase: 107335238.
  Acetoacetate => Acetoacetyl-CoA. ATP + Acetoacetate + CoA <=> AMP + Diphosphate + Acetoacetyl-CoA (R01357, EC 6.2.1.16). Catalysed by acetoacetyl-CoA synthetase: 107334470.
  L-Valine <=> 3-Methyl-2-oxobutanoic acid. L-Valine + 2-Oxoglutarate <=> 3-Methyl-2-oxobutanoic acid + L-Glutamate (R01214, EC 2.6.1.42). Catalysed by branched-chain amino acid aminotransferase: 107332809, 107348472.
  (R)-3-Amino-2-methylpropanoate <=> 2-Methyl-3-oxopropanoate. (R)-3-Amino-2-methylpropanoate + Pyruvate <=> 2-Methyl-3-oxopropanoate + L-Alanine (R02050, EC 2.6.1.40). Catalysed by alanine-glyoxylate transaminase / (R)-3-amino-2-methylpropionate-pyruvate transaminase: 107345591, 107346230.
  2-Methyl-3-oxopropanoate => Propanoyl-CoA. 2-Methyl-3-oxopropanoate + CoA + NAD+ <=> Propanoyl-CoA + CO2 + NADH + H+ (R00922, EC 1.2.1.27). Catalysed by malonate-semialdehyde dehydrogenase (acetylating) / methylmalonate-semialdehyde dehydrogenase: 107341843.
  L-Isoleucine <=> (S)-3-Methyl-2-oxopentanoic acid. L-Isoleucine + 2-Oxoglutarate <=> (S)-3-Methyl-2-oxopentanoic acid + L-Glutamate (R02199, EC 2.6.1.42). Catalysed by branched-chain amino acid aminotransferase: 107332809, 107348472.
  L-3-Aminoisobutanoate <=> (S)-Methylmalonate semialdehyde. L-3-Aminoisobutanoate + 2-Oxoglutarate <=> (S)-Methylmalonate semialdehyde + L-Glutamate (R04188, EC 2.6.1.22). Catalysed by 4-aminobutyrate aminotransferase / (S)-3-amino-2-methylpropionate transaminase: 107331838.

[Modules complete in this genome]
  Propanoyl-CoA metabolism, propanoyl-CoA => succinyl-CoA (M00741)
